# RNA processing > RNA modification > thiolation > CTU1-URM1 pathway > CTU1-CTU2 tRNA thiouridylase complex > component CTU1

Organism: Medicago truncatula
Source: MapMan bin assignment (PLAZA 5.0)

Genes assigned to this bin (1):
- Medtr3g118250

Identifier: 16.5.5.1.4.1
Parent bin: RNA processing > RNA modification > thiolation > CTU1-URM1 pathway > CTU1-CTU2 tRNA thiouridylase complex
